Organism: Peronospora effusa. Proteins placed by automatic annotation (unreviewed entries).

Sub-pathway: glutathione from L-cysteine and L-glutamate
Step 1 of 2: glutamate--cysteine ligase (EC 6.3.2.2). Genes: DD238_003522 (A0A3M6VS49)
  L-cysteine + L-glutamate + ATP = gamma-L-glutamyl-L-cysteine + ADP + phosphate + H(+) [RHEA:13285]
Step 2 of 2: glutathione synthase (EC 6.3.2.3). Genes: DD238_001602 (A0A3M6VPV2)
  gamma-L-glutamyl-L-cysteine + glycine + ATP = glutathione + ADP + phosphate + H(+) [RHEA:13557]

Pathway: glutathione biosynthesis (sulfur metabolism) in Peronospora effusa.
